One subsystem of EMBL GEMs Azohydromonas lata NBRC 102462, a genome-scale metabolic model of Azohydromonas lata NBRC 102462: 3 reactions and 4 genes.
The model file names no subsystems; reactions are grouped by the subsystem or pathway that their identifiers have in BiGG, VMH, KEGG or MetaCyc, so a group may be only a fragment of its pathway.

reaction | equation | compartment | EC | gene rule | PMID
Dehydrogluconokinase | ATP + 2 H+ + 2-Dehydro-D-gluconate => ADP + 6-Phospho-2-dehydro-D-gluconate | cytosol | 2.7.1.13 | WP_066335704.1 | -
Phosphogluconate 2 dehydrogenase | NADPH + 6-Phospho-2-dehydro-D-gluconate <=> 6-Phospho-D-gluconate + 2 H+ + NADP+ | cytosol | 1.1.1.43 | WP_066335705.1 | -
GADktpp | FAD [cytosol] + D-Gluconate [periplasm] <=> FADH2 [cytosol] + 2-Dehydro-D-gluconate [periplasm] | several | 1.1.99.3 | WP_066335464.1 and WP_066340662.1 | -

Subsystem: Glycolysis